Glycolysis / Gluconeogenesis in Bifidobacteriaceae bacterium N170
Subsystem of 2021364.4 (emmamglass/bacterialvaginosis_interactions), a genome-scale metabolic model of Bifidobacteriaceae bacterium N170. It holds 17 reactions and 24 genes.
The model file names no subsystems; reactions are grouped by the subsystem or pathway that their identifiers have in BiGG, VMH, KEGG or MetaCyc, so a group may be only a fragment of its pathway.
Gene identifiers with a prefix, such as gvg:HMPREF0421_20056, appear to be sequence matches in KEGG and can belong to other species.

1. 1,6-Diphosphofructose aldolase (rxn38097_c), EC 4.1.2.13
   1,6-di-O-phosphonato-beta-D-fructofuranose <-> Glycerone-phosphate + Glyceraldehyde3-phosphate  (cytosol)
   Genes: gvg:HMPREF0421_20056

2. Triosephosphate Isomerase (rxn33035_c), EC 5.3.1.1
   Glyceraldehyde3-phosphate <-> Glycerone-phosphate  (cytosol)
   Genes: gvg:HMPREF0421_20768

3. 3-phosphoglyceraldehyde dehydrogenase (rxn38113_c), EC 1.2.1.12, 1.2.1.59
   NAD + Phosphate + Glyceraldehyde3-phosphate <-> NADH + H+ + 1,3-Bisphospho-D-glycerate  (cytosol)
   Genes: gvg:HMPREF0421_21168

4. 3-PGK (rxn38257_c), EC 2.7.2.3
   3-Phosphoglycerate + ATP <-> 1,3-Bisphospho-D-glycerate + ADP  (cytosol)
   Genes: dsd:GD606_04755 or gvg:HMPREF0421_20767

5. Glucokinase (rxn33404_c), EC 2.7.1.1, 2.7.1.2
   beta-D-Glucose + ATP <-> beta-D-Glucose 6-phosphate + ADP + H+  (cytosol)
   Genes: pmo:Pmob_0855 or gvg:HMPREF0421_20897 or gvg:HMPREF0421_20174

6. Glucose-6-Phosphate Isomerase (rxn34220_c), EC 5.1.3.15, 5.3.1.9
   D-glucose-6-phosphate <-> beta-D-Glucose 6-phosphate  (cytosol)
   Genes: gvh:HMPREF9231_0314 or sniv:SFSGTM_15350

7. Glucose-6-Phosphate Isomerase (rxn33486_c), EC 5.3.1.9
   beta-D-Glucose 6-phosphate <-> D-fructose-6-phosphate  (cytosol)
   Genes: gvh:HMPREF9231_0314 or sniv:SFSGTM_15350

8. ALCOHOL-DEHYDROG-RXN (rxn38034_c), EC 1.1.1.1, 1.1.1.71
   Ethanol + NAD <-> Acetaldehyde + NADH + H+  (cytosol)
   Genes: gvg:HMPREF0421_20841 or gvh:HMPREF9231_0240

9. 2-Phospho-D-glycerate 2,3-phosphomutase (rxn35234_c), EC 5.4.2.1, 5.4.2.11, 5.4.2.12
   3-Phosphoglycerate <-> 2-Phospho-D-glycerate  (cytosol)
   Genes: bths:CNY62_11350 or gvg:HMPREF0421_20538 or bcho:BcFMB_06125 or mib:UY43_C0001G0586

10. 14-3-2-protein (rxn37953_c), EC 4.2.1.11
   2-Phospho-D-glycerate <-> H2O + Phosphoenolpyruvate  (cytosol)
   Genes: gvg:HMPREF0421_20718

11. ATP:pyruvate 2-O-phosphotransferase (rxn35242_c), EC 2.7.1.40
   ADP + Phosphoenolpyruvate + H+ <-> ATP + Pyruvate  (cytosol)
   Genes: gvg:HMPREF0421_20976

12. pyruvate dehydrogenase E1 component alpha subunit (rxn31361_c), EC 1.2.4.1, 2.2.1.6, 4.1.1.1
   Pyruvate + TPP + H+ -> CO2 + 2-Hydroxyethyl-ThPP  (cytosol)
   Genes: gvh:HMPREF9231_0674

13. (S)-Lactate:NAD+ oxidoreductase (rxn34240_c), EC 1.1.1.27
   L-Lactate + NAD <-> NADH + Pyruvate + H+  (cytosol)
   Genes: gvg:HMPREF0421_20527 or gva:HMPREF0424_0663

14. Phosphoglucomutase (rxn33867_c), EC 5.4.2.2, 5.4.2.5
   Glucose-1-phosphate <-> D-glucose-6-phosphate  (cytosol)
   Genes: stur:STURON_00823 or gva:HMPREF0424_0298

15. Alpha-D-Glucose-1-Phosphate Phosphohydrolase (rxn15095_c), EC 3.1.3.10
   H2O + Glucose-1-phosphate -> Phosphate + ALPHA-D-GLUCOSE  (cytosol)
   Genes: gvh:HMPREF9231_1023

16. ATP:alpha-D-glucose 6-phosphotransferase (rxn38359_c), EC 2.7.1.1, 2.7.1.2
   ALPHA-D-GLUCOSE + ATP <-> 6-O-phosphonato-alpha-D-glucopyranose + ADP + H+  (cytosol)
   Genes: pmo:Pmob_0855 or gvg:HMPREF0421_20897 or gvg:HMPREF0421_20174

17. RXN-6182 (rxn38399_c), EC 5.3.1.9
   6-O-phosphonato-alpha-D-glucopyranose <-> 6-O-phosphonato-beta-D-fructofuranose  (cytosol)
   Genes: gvh:HMPREF9231_0314 or sniv:SFSGTM_15350

Genes: gvg:HMPREF0421_20976, gvg:HMPREF0421_20718, gvg:HMPREF0421_20056, pmo:Pmob_0855, gvg:HMPREF0421_20897, gvg:HMPREF0421_20174, dsd:GD606_04755, gvg:HMPREF0421_20767, gvg:HMPREF0421_20841, gvh:HMPREF9231_0240, bths:CNY62_11350, gvg:HMPREF0421_20538, bcho:BcFMB_06125, mib:UY43_C0001G0586, gvh:HMPREF9231_0314, sniv:SFSGTM_15350, gvg:HMPREF0421_20768, gvh:HMPREF9231_0674, gvg:HMPREF0421_20527, gva:HMPREF0424_0663, stur:STURON_00823, gva:HMPREF0424_0298, gvg:HMPREF0421_21168, gvh:HMPREF9231_1023